# Polycomb repressive complex - Mus pahari (shrew mouse)
KEGG pathway mpah03083
Organism: Mus pahari (shrew mouse) (Eukaryotes > Animals > Mammals > Rodents)
The steps and any description are KEGG's general ones. This genome's genes are matched to them by orthology.
Class: Genetic Information Processing > Chromosome

Genes
* Skp1 (110331774): S-phase kinase-associated protein 1 [K03094]
* Csnk2b (110335376): casein kinase II subunit beta isoform X1 [K03115]
* Max (110324327): protein max isoform X1 [K04453]
* Crebbp (110330048): CREB-binding protein isoform X1 [K04498; EC 2.3.1.48]
* Ep300 (110334526): histone acetyltransferase p300 [K04498; EC 2.3.1.48]
* Tfdp1 (110336946): transcription factor Dp-1 [K04683]
* Hdac1 (110322864): histone deacetylase 1 [K06067; EC 3.5.1.98]
* Hdac2 (110326229): histone deacetylase 2 [K06067; EC 3.5.1.98]
* 110313641: ubiquitin-conjugating enzyme E2 D2-like [K06689; EC 2.3.2.23]
* 110314009: ubiquitin-conjugating enzyme E2 D4-like [K06689; EC 2.3.2.23]
* 110316544: ubiquitin-conjugating enzyme E2 D1-like [K06689; EC 2.3.2.23]
* Ube2d3 (110319790): LOW QUALITY PROTEIN: ubiquitin-conjugating enzyme E2 D3 [K06689; EC 2.3.2.23]
* Ube2d1 (110326564): ubiquitin-conjugating enzyme E2 D1 [K06689; EC 2.3.2.23]
* Ube2d4 (110330224): LOW QUALITY PROTEIN: ubiquitin-conjugating enzyme E2 D4 [K06689; EC 2.3.2.23]
* 110330589: ubiquitin-conjugating enzyme E2 D2B [K06689; EC 2.3.2.23]
* Ube2d2 (110332894): ubiquitin-conjugating enzyme E2 D2 [K06689; EC 2.3.2.23]
* Bap1 (110325384): ubiquitin carboxyl-terminal hydrolase BAP1 [K08588; EC 3.4.19.12]
* Yy2 (110313739): transcription factor YY [K09201]
* Yy1 (110324553): transcription factor YY [K09201]
* E2f6 (110324366): transcription factor E2F6 [K09390]
* Foxk1 (110312831): forkhead box protein K [K09404]
* Foxk2 (110331624): forkhead box protein K [K09404]
* Ogt (110313595): UDP-N-acetylglucosamine--peptide N-acetylglucosaminyltransferase 110 kDa subunit isoform X1 [K09667; EC 2.4.1.255]
* Kdm2a (110337427): lysine-specific demethylase 2A [K10276; EC 1.14.11.27]
* Kdm2b (110339091): lysine-specific demethylase 2B isoform X1 [K10276; EC 1.14.11.27]
* Rnf2 (110322026): E3 ubiquitin-protein ligase RING2 [K10695; EC 2.3.2.27]
* Ring1 (110335598): E3 ubiquitin-protein ligase RING1 [K10695; EC 2.3.2.27]
* Rbbp4 (110323208): histone-binding protein RBBP4 [K10752]
* Ezh2 (110315211): histone-lysine N-methyltransferase EZH2 isoform X1 [K11430; EC 2.1.1.356]
* Cbx4 (110332199): E3 SUMO-protein ligase CBX4 [K11452; EC 2.3.2.-]
* Cbx6 (110334580): chromobox protein 6 [K11453]
* Cbx7 (110335316): chromobox protein 7 [K11454]
* Cbx8 (110332200): chromobox protein 8 [K11455]
* Phc1 (110316297): polyhomeotic-like protein 1 [K11456]
* Phc2 (110323203): polyhomeotic-like protein 2 [K11457]
* Phc3 (110320082): polyhomeotic-like protein 3 [K11458]
* Bmi1 (110317823): polycomb complex protein BMI-1 [K11459]
* Pcgf2 (110331474): polycomb group RING finger protein 2 [K11460]
* Scmh1 (110323097): polycomb protein SCMH1 [K11461]
* Eed (110319262): polycomb protein EED [K11462]
* Suz12 (110331496): polycomb protein SUZ12 [K11463]
* Scml2 (110314534): sex comb on midleg-like protein 2 [K11465]
* Phf1 (110337949): PHD finger protein 1 [K11467]
* Yaf2 (110334763): YY1-associated factor 2 [K11468]
* Rybp (110316363): RING1 and YY1-binding protein [K11469]
* Pcgf6 (110326290): polycomb group RING finger protein 6 [K11470]
* Asxl1 (110317718): additional sex combs-like protein [K11471]
* Asxl3 (110333129): additional sex combs-like protein [K11471]
* Jarid2 (110333643): protein Jumonji [K11478]
* Aurkb (110331779): aurora kinase B isoform X1 [K11479; EC 2.7.11.1]
* Mtf2 (110330232): metal regulatory transcription factor 2 [K11485]
* Phf19 (110318915): PHD finger protein 19 [K11486]
* Pcgf1 (110316667): polycomb group RING finger protein 1 [K11487]
* Pcgf3 (110330617): polycomb group RING finger protein 3 [K11488]
* Pcgf5 (110325720): polycomb group RING finger protein 5 [K11489]
* Cbx3 (110316811): chromobox protein homolog 3 [K11586]
* 110325096: chromobox protein homolog 3 [K11586]
* Rbbp7 (110314221): histone-binding protein RBBP7 [K11659]
* Dcaf7 (110331570): DDB1- and CUL4-associated factor 7 [K11805]
* 110314512: ubiquitin carboxyl-terminal hydrolase 7-like [K11838; EC 3.4.19.12]
* Usp7 (110329340): ubiquitin carboxyl-terminal hydrolase 7 isoform X1 [K11838; EC 3.4.19.12]
* Usp16 (110330152): ubiquitin carboxyl-terminal hydrolase 16 isoform X1 [K11844; EC 3.4.19.12]
* Usp45 (110338777): ubiquitin carboxyl-terminal hydrolase 45 isoform X1 [K11844; EC 3.4.19.12]
* Tex10 (110323261): pre-rRNA-processing protein IPI1 [K14827]
* Wdr5 (110318087): COMPASS component SWD3 [K14963]
* Wdr5b (110329721): COMPASS component SWD3 [K14963]
* Hcfc1 (110313981): host cell factor 1 [K14966]
* Ezh1 (110331872): histone-lysine N-methyltransferase EZH1 [K17451; EC 2.1.1.356]
* Aebp2 (110316309): zinc finger protein AEBP2 [K17452]
* Auts2 (110313162): autism susceptibility gene 2 protein [K23214]
* Bcor (110313832): bcl-6 corepressor [K23215]
* Mbd5 (110317711): methyl-CpG-binding domain protein 5 [K23219]
* Mga (110318825): MAX gene-associated protein [K23399]
* Bcorl1 (110313806): BCL-6 corepressor-like protein 1 [K26199]
* Fbrs (110324685): fibrosin-1 [K26253]
* Fbrsl1 (110312789): fibrosin-1-like protein [K26254]
* Epop (110332028): elongin BC and Polycomb repressive complex 2-associated protein [K26259]
* Lcor (110313004): ligand-dependent corepressor [K26260]
* Sfmbt1 (110325293): scm-like with four MBT domains protein [K26269]
* Sfmbt2 (110333841): scm-like with four MBT domains protein [K26269]
* Mbd6 (110326607): methyl-CpG-binding domain protein 6 [K26585]
